EMBL GEMs Mycoplasma cricetuli ATCC 35279: Exchange and demand reactions
Organism: Mycoplasma cricetuli ATCC 35279
91 reactions.

Boundary reactions, extracellular space, both ways: D-Glucose; H2O; H+; L-Leucine; 3'-AMP; 3'-cmp; 3'-GMP; 3'-UMP; L-Alanine; Chloride; Dextrin; Acetaldehyde; N-Acetyl-D-glucosamine; N-Acetylneuraminate; Phosphate; Riboflavin; Ammonium; L-Malate; D-Alanine; L-Glutamine; L-Threonine; L-Arginine; Cys-Gly; Maltose; Maltotriose; Starch n=1200 repeat units (300 repeat units amylose, 900 repeat units amylopectin, corresponds to potatoe starch); Amylose (n=300 repeat units, alpha-1,4-glc); Fe3+; L-Lysine; Ornithine; L-Ascorbate; L-Aspartate; L-Phenylalanine; Potassium; L-Proline; Butyrate (n-C4:0); Benzoate; Calcium; Magnesium; Mn2+; Co2+; Zinc; Formate; CO2; Cu2+; O2; Deoxyribose; Ethanolamine; Fe2+; Enterochelin; Fe-enterobactin; Folate; D-Fructose; Galactitol; D-Glyceraldehyde; Glycogen (n=1500 repeat units) (glc alpha 1,4/6 glc); Glycerol; Hydrogen sulfide; L-Histidine; Indole 3 acetaldehyde; L-Isoleucine; L-Lactate; Maltoheptaose; D-Mannose 6-phosphate; D-Mannose; L-Methionine; D-Mannitol; Undecaprenyl-diphospho-N-acetylmuramoyl-(N-acetylglucosamine)-L-ala-D-glu-meso-2,6-diaminopimeloyl-D-ala-D-ala; Nicotinate; NMN; Nitrite; Phthiocerol dimycocerosate A (Mtb); (R)-Pantothenate; Putrescine; Pullulan (n=1200 repeat units, alpha-1,4 and alph-1,6 bounds); Pyridoxine; Pyruvate; L-Tryptophan; L-Tyrosine; L-Valine; Urea; D-Ribose; Salmochelin-S4-Fe-III; Salmochelin-S4; Sulfur; Sucrose; Thiamin; Thymine; Trehalose; Uracil; Xanthine.